# Folate biosynthesis - Imperialibacter sp. tig00000051
KEGG pathway imp00790
Organism: Imperialibacter sp. tig00000051 (Prokaryotes > Bacteria > Bacteroidota > Imperialibacter)
Derived from the reference map by orthology, which does not show that the pathway is active here.
Only part of this genome's gene assignments is listed here.
Class: Metabolism > Metabolism of cofactors and vitamins

## Reactions
- GTP => Formamidopyrimidine nucleoside triphosphate. GTP + H2O <=> Formamidopyrimidine nucleoside triphosphate (R00428, EC 3.5.4.16). Catalysed by GTP cyclohydrolase IA: folE (ACMVP2_19420), folE (ACMVP2_28735).
- Formamidopyrimidine nucleoside triphosphate => 2,5-Diaminopyrimidine nucleoside triphosphate. Formamidopyrimidine nucleoside triphosphate + H2O <=> 2,5-Diaminopyrimidine nucleoside triphosphate + Formate (R05046, EC 3.5.4.16). Catalysed by GTP cyclohydrolase IA: folE.
- 2,5-Diaminopyrimidine nucleoside triphosphate <=> 2,5-Diamino-6-(5'-triphosphoryl-3',4'-trihydroxy-2'-oxopentyl)-amino-4-oxopyrimidine (R05048, EC 3.5.4.16). Catalysed by GTP cyclohydrolase IA: folE.
- 2,5-Diamino-6-(5'-triphosphoryl-3',4'-trihydroxy-2'-oxopentyl)-amino-4-oxopyrimidine => 7,8-Dihydroneopterin 3'-triphosphate. 7,8-Dihydroneopterin 3'-triphosphate + H2O <=> 2,5-Diamino-6-(5'-triphosphoryl-3',4'-trihydroxy-2'-oxopentyl)-amino-4-oxopyrimidine (R04639, EC 3.5.4.16). Catalysed by GTP cyclohydrolase IA: folE.
- 7,8-Dihydroneopterin => 6-(Hydroxymethyl)-7,8-dihydropterin. 7,8-Dihydroneopterin <=> Glycolaldehyde + 6-(Hydroxymethyl)-7,8-dihydropterin (R03504, EC 4.1.2.25). Catalysed by 7,8-dihydroneopterin aldolase/epimerase/oxygenase: folB (ACMVP2_04840).
- 6-(Hydroxymethyl)-7,8-dihydropterin => 6-Hydroxymethyl-7,8-dihydropterin diphosphate. ATP + 6-(Hydroxymethyl)-7,8-dihydropterin <=> AMP + 6-Hydroxymethyl-7,8-dihydropterin diphosphate (R03503, EC 2.7.6.3). Catalysed by 2-amino-4-hydroxy-6-hydroxymethyldihydropteridine diphosphokinase: folK (ACMVP2_04115).
- 6-(Hydroxymethyl)-7,8-dihydropterin => Dihydropteroate. 6-(Hydroxymethyl)-7,8-dihydropterin + 4-Aminobenzoate <=> Dihydropteroate + H2O (R03066, EC 2.5.1.15). Catalysed by dihydropteroate synthase: folP (ACMVP2_06590).
- 6-Hydroxymethyl-7,8-dihydropterin diphosphate => Dihydropteroate. 6-Hydroxymethyl-7,8-dihydropterin diphosphate + 4-Aminobenzoate <=> Diphosphate + Dihydropteroate (R03067, EC 2.5.1.15). Catalysed by dihydropteroate synthase: folP.
- GTP => (8S)-3',8-Cyclo-7,8-dihydroguanosine 5'-triphosphate. GTP + S-Adenosyl-L-methionine + Reduced acceptor <=> (8S)-3',8-Cyclo-7,8-dihydroguanosine 5'-triphosphate + 5'-Deoxyadenosine + L-Methionine + Acceptor (R09394, EC 4.1.99.22). Catalysed by GTP 3',8-cyclase: moaA (ACMVP2_01875).
- (8S)-3',8-Cyclo-7,8-dihydroguanosine 5'-triphosphate => Precursor Z. (8S)-3',8-Cyclo-7,8-dihydroguanosine 5'-triphosphate + H2O <=> Precursor Z + Diphosphate (R11372, EC 4.6.1.17). Catalysed by cyclic pyranopterin monophosphate synthase: ACMVP2_19075.
- 7,8-Dihydroneopterin => 7,8-Dihydroxanthopterin. 7,8-Dihydroneopterin + Oxygen <=> 7,8-Dihydroxanthopterin + Formate + Glycolaldehyde (R11037, EC 1.13.11.81). Catalysed by 7,8-dihydroneopterin aldolase/epimerase/oxygenase: folB.
- 7,8-Dihydroneopterin <=> 7,8-Dihydromonapterin (R11073, EC 5.1.99.8). Catalysed by 7,8-dihydroneopterin aldolase/epimerase/oxygenase: folB.
- Tetrahydrobiopterin => 4a-Hydroxytetrahydrobiopterin. L-Phenylalanine + Tetrahydrobiopterin + Oxygen <=> L-Tyrosine + 4a-Hydroxytetrahydrobiopterin (R07211, EC 1.14.16.1). Catalysed by phenylalanine-4-hydroxylase: phhA (ACMVP2_19300).
- Chorismate => 4-Amino-4-deoxychorismate. Chorismate + L-Glutamine <=> 4-Amino-4-deoxychorismate + L-Glutamate (R01716, EC 2.6.1.85). Catalysed by para-aminobenzoate synthetase component I: ACMVP2_09065.
